Organism: Vaccinium macrocarpon
Source: MapMan bin assignment (PLAZA 5.0)

Genes assigned to this bin (7):
vmacro00473, vmacro09799, vmacro13908, vmacro16007, vmacro21798, vmacro21843, vmacro23501

MapMan bin: Chromatin organisation > chromatin structure > DNA bending > architectural protein (HMG-B)
Identifier: 12.1.3.1
Parent bin: Chromatin organisation > chromatin structure > DNA bending
